Organism: Photobacterium swingsii. Proteins placed by automatic annotation (unreviewed entries).

Sub-pathway: dTMP from thymine
Step 1 of 2: thymidine phosphorylase (EC 2.4.2.4); pyrimidine-nucleoside phosphorylase (EC 2.4.2.2). Genes: deoA (C9I94_12770, A0A2T3P6H5)
  thymidine + phosphate = 2-deoxy-alpha-D-ribose 1-phosphate + thymine [RHEA:16037]

Pathway: dTMP biosynthesis via salvage pathway (pyrimidine metabolism) in Photobacterium swingsii.
